Staurosporine biosynthesis - Purpureocillium takamizusanense
KEGG pathway ptkz00404
Organism: Purpureocillium takamizusanense (Eukaryotes > Fungi > Ascomycetes > Sordariomycetes)
Projected from a reference pathway through KEGG orthologs, so not all of it need apply to this organism.
Class: Metabolism > Biosynthesis of other secondary metabolites

[Reactions]
- Roquefortine D <=> Roquefortine C (R12440, EC 1.-.-.-). Catalysed by gliotoxin/aspirochlorine/mycotoxins biosynthesis cytochrome P450 monooxygenase: JDV02_009520.
- Histidyltryptophyldiketopiperazine <=> Dehydrohistidyltryptophyldiketopiperazine (R12438, EC 1.-.-.-). Catalysed by gliotoxin/aspirochlorine/mycotoxins biosynthesis cytochrome P450 monooxygenase: JDV02_009520.
